A KEGG organism pathway
Organism: Lactuca sativa (garden lettuce) (Eukaryotes > Plants > Eudicots > Daisy family)
Projected from a reference pathway through KEGG orthologs, so not all of it need apply to this organism.

Reaction sequence 1
(1) Ethanolamine => Ethanolamine phosphate. ATP + Ethanolamine <=> ADP + Ethanolamine phosphate (R01468, EC 2.7.1.82). Catalysed by ethanolamine kinase: LOC111893337 (111893337), EMB1187 (111887377); choline/ethanolamine kinase: CK1 (111891407), LOC111921655 (111921655).
(2) Ethanolamine phosphate => CDP-ethanolamine. CTP + Ethanolamine phosphate <=> Diphosphate + CDP-ethanolamine (R02038, EC 2.7.7.14). Catalysed by ethanolamine-phosphate cytidylyltransferase: LOC111888552 (111888552), LOC111919899 (111919899), LOC111876103 (111876103).
(3) CDP-ethanolamine => Phosphatidylethanolamine. CDP-ethanolamine + 1,2-Diacyl-sn-glycerol <=> CMP + Phosphatidylethanolamine (R02057, EC 2.7.8.1). Catalysed by ethanolaminephosphotransferase: 111912459, 111916267.

Reaction sequence 2 (genes listed for only part of it)
(1) Choline => Choline phosphate. ATP + Choline <=> ADP + Choline phosphate (R01021, EC 2.7.1.32). Catalysed by choline/ethanolamine kinase: CK1, LOC111921655.
(2) Choline phosphate => CDP-choline. CTP + Choline phosphate <=> Diphosphate + CDP-choline (R01890, EC 2.7.7.15). Catalysed by choline-phosphate cytidylyltransferase: LOC111882969 (111882969), LOC111887817 (111887817).
(3) CDP-choline => Phosphatidylcholine. Reaction R01321. No gene is listed for this step.

Reaction sequence 3 (genes listed for only part of it)
(1) Phosphatidate => CDP-diacylglycerol. CTP + Phosphatidate <=> Diphosphate + CDP-diacylglycerol (R01799, EC 2.7.7.41). Catalysed by phosphatidate cytidylyltransferase: 111891023, 111899622, 111881388, 111882990.
(2) CDP-diacylglycerol => Phosphatidylserine. Reaction R01800. No gene is listed for this step.
(3) Phosphatidylserine => Phosphatidylethanolamine. Phosphatidylserine <=> Phosphatidylethanolamine + CO2 (R02055, EC 4.1.1.65). Catalysed by phosphatidylserine decarboxylase: 111899003, 111904311, PSD1 (111883003).

Further reactions
* Phosphatidyl-N-methylethanolamine => Phosphatidyl-N-dimethylethanolamine. S-Adenosyl-L-methionine + Phosphatidyl-N-methylethanolamine <=> S-Adenosyl-L-homocysteine + Phosphatidyl-N-dimethylethanolamine (R03424, EC 2.1.1.71). Catalysed by phosphatidyl-N-methylethanolamine N-methyltransferase: PLMT (111914861).
* Phosphatidyl-N-dimethylethanolamine => Phosphatidylcholine. S-Adenosyl-L-methionine + Phosphatidyl-N-dimethylethanolamine <=> S-Adenosyl-L-homocysteine + Phosphatidylcholine (R01320, EC 2.1.1.71). Catalysed by phosphatidyl-N-methylethanolamine N-methyltransferase: PLMT.
* Phosphatidylcholine => Phosphatidate. Phosphatidylcholine + H2O <=> Phosphatidate + Choline (R01310, EC 3.1.4.4). Catalysed by phospholipase D1/2: LOC111891382 (111891382), LOC111914304 (111914304), LOC111911901 (111911901), LOC111920777 (111920777), LOC111920779 (111920779), LOC111910206 (111910206), PLDEPSILON (111910310), LOC111908725 (111908725), LOC111912849 (111912849), PLDDELTA (111902570), LOC111909623 (111909623), LOC111917267 (111917267), LOC111878463 (111878463), LOC111880789 (111880789), LOC111880903 (111880903), LOC111881927 (111881927), LOC111887184 (111887184), LOC111887190 (111887190), LOC122194422 (122194422); phospholipase D3/4: LOC111920115 (111920115).
* Phosphatidate => 1,2-Diacyl-sn-glycerol. Phosphatidate + H2O <=> 1,2-Diacyl-sn-glycerol + Orthophosphate (R02239, EC 3.1.3.4). Catalysed by phosphatidate phosphatase LPIN: LOC111876188 (111876188), LOC111885894 (111885894), PAH1 (111887550); diacylglycerol diphosphate phosphatase / phosphatidate phosphatase: LOC111894424 (111894424), LOC111917897 (111917897), LOC111907569 (111907569), LOC111911261 (111911261), LOC111903078 (111903078), LOC111903100 (111903100), 111880120.
* 1,2-Diacyl-sn-glycerol => Phosphatidate. ATP + 1,2-Diacyl-sn-glycerol <=> ADP + Phosphatidate (R02240, EC 2.7.1.107). Catalysed by diacylglycerol kinase (ATP): LOC111894800 (111894800), LOC111895019 (111895019), LOC111899689 (111899689), LOC111902260 (111902260), LOC111878102 (111878102), LOC111879505 (111879505), DGK1 (111883290).
* Phosphatidylcholine => Choline phosphate + 1,2-Diacyl-sn-glycerol. Phosphatidylcholine + H2O <=> 1,2-Diacyl-sn-glycerol + Choline phosphate (R01312, EC 3.1.4.3). Catalysed by phospholipase C: NPC6 (111895342), LOC111879988 (111879988), LOC111879994 (111879994), NPC1 (111880064).
* Phosphatidylcholine => 1-Acyl-sn-glycero-3-phosphocholine. Phosphatidylcholine + H2O <=> 1-Acyl-sn-glycero-3-phosphocholine + Fatty acid (R01315, EC 3.1.1.4). Catalysed by secretory phospholipase A2: PLA2-ALPHA (111894364); TAG lipase / steryl ester hydrolase / phospholipase A2 / LPA acyltransferase: SDP1-LIKE (111889252), 111889566.
* 1-Acyl-sn-glycero-3-phosphocholine => Phosphatidylcholine. Acyl-CoA + 1-Acyl-sn-glycero-3-phosphocholine <=> CoA + Phosphatidylcholine (R01318, EC 2.3.1.23). Catalysed by lysophosphatidylcholine acyltransferase / lyso-PAF acetyltransferase: 111912848, 111913808, 111876253, 111878491; lysophospholipid acyltransferase: LOC111920889 (111920889), LOC111900416 (111900416), LPLAT1 (111901164).
* Phosphatidylcholine => 2-Acyl-sn-glycero-3-phosphocholine. Phosphatidylcholine + H2O <=> 2-Acyl-sn-glycero-3-phosphocholine + Fatty acid (R01316, EC 3.1.1.32). Catalysed by phospholipase A1: LOC111917657 (111917657), LOC111906024 (111906024), LOC111885672 (111885672); phospholipase A1: LOC111920955 (111920955), LOC111920957 (111920957), LOC111920958 (111920958), LOC111900149 (111900149).
* sn-Glycero-3-phosphocholine => sn-Glycerol 3-phosphate + Choline. sn-Glycero-3-phosphocholine + H2O <=> Choline + sn-Glycerol 3-phosphate (R01030, EC 3.1.4.46). Catalysed by glycerophosphoryl diester phosphodiesterase: 111915951, GDPD6 (111908266); glycerophosphodiester phosphodiesterase: 111888849, 111912322, 111876135.
* sn-Glycerol 3-phosphate <=> Glycerone phosphate. sn-Glycerol 3-phosphate + NAD+ <=> Glycerone phosphate + NADH + H+ (R00842, EC 1.1.1.8). Catalysed by glycerol-3-phosphate dehydrogenase (NAD+): GLY1 (111885355), LOC111910016 (111910016), LOC111879406 (111879406), GPDHP (111883083).
* 1-Acyl-sn-glycerol 3-phosphate => Phosphatidate. Phosphatidate + CoA <=> 1-Acyl-sn-glycerol 3-phosphate + Acyl-CoA (R02241, EC 2.3.1.51). Catalysed by 1-acyl-sn-glycerol-3-phosphate acyltransferase: 111879165, 111885286; lysocardiolipin and lysophospholipid acyltransferase: LOC111920665 (111920665), LOC111876288 (111876288), LOC111878136 (111878136); lysophospholipid acyltransferase: LOC111920889, LOC111900416, LPLAT1; lysophosphatidic acid acyltransferase / lysophosphatidylinositol acyltransferase: LOC111901340 (111901340), LOC111899924 (111899924), LPAT2 (111878627); TAG lipase / steryl ester hydrolase / phospholipase A2 / LPA acyltransferase: SDP1-LIKE, 111889566.
* sn-Glycerol 3-phosphate <=> Glycerone phosphate. sn-Glycerol 3-phosphate + FAD <=> Glycerone phosphate + FADH2 (R00848, EC 1.1.5.3). Catalysed by glycerol-3-phosphate dehydrogenase: 111920699, 111913209.
* sn-Glycerol 3-phosphate => 1-Acyl-sn-glycerol 3-phosphate. sn-Glycerol 3-phosphate + Acyl-CoA <=> 1-Acyl-sn-glycerol 3-phosphate + CoA (R00851, EC 2.3.1.15). Catalysed by glycerol-3-phosphate O-acyltransferase: ATS1 (111918123); glycerol-3-phosphate O-acyltransferase 3/4: 111904641, 111884777; glycerol-3-phosphate acyltransferase: GPAT6 (111891627), 111920470, 111919765, 111920234, 111910613, GPAT1 (111916339), 111902674, 111906894, GPAT3 (111902070), 111878511, 111882571.
* CDP-glycerol => sn-Glycerol 3-phosphate. CDP-glycerol + H2O <=> CMP + sn-Glycerol 3-phosphate (R00855, EC 3.6.1.16). Catalysed by manganese-dependent ADP-ribose/CDP-alcohol diphosphatase: LOC111907042 (111907042).
* Acyl-CoA + sn-Glycerol 3-phosphate => 2-Acyl-sn-glycerol 3-phosphate. sn-Glycerol 3-phosphate + Acyl-CoA <=> 2-Acyl-sn-glycerol 3-phosphate + CoA (R06872, EC 2.3.1.198). Catalysed by glycerol-3-phosphate acyltransferase: GPAT6, 111920470, 111919765, 111920234, 111910613, GPAT1, 111902674, 111906894, GPAT3, 111878511, 111882571.
* Phosphatidylserine => 2-Acyl-sn-glycero-3-phosphoserine. Phosphatidylserine + H2O <=> 2-Acyl-sn-glycero-3-phosphoserine + Fatty acid (R04034, EC 3.1.1.32). Catalysed by phospholipase A1: LOC111917657, LOC111906024, LOC111885672; phospholipase A1: LOC111920955, LOC111920957, LOC111920958, LOC111900149.
* 2-Acyl-sn-glycero-3-phosphocholine => sn-Glycero-3-phosphocholine. 2-Acyl-sn-glycero-3-phosphocholine + H2O <=> sn-Glycero-3-phosphocholine + Fatty acid (R02747, EC 3.1.1.5). Catalysed by lysophospholipase II: LOC111908035 (111908035), LOC111906128 (111906128), LOC111909527 (111909527), LOC111877141 (111877141), LOC111883137 (111883137), LOC111883805 (111883805), LOC111887215 (111887215).
* Phosphatidylethanolamine => Phosphatidate. Phosphatidylethanolamine + H2O <=> Ethanolamine + Phosphatidate (R02051, EC 3.1.4.4). Catalysed by phospholipase D1/2: LOC111891382, LOC111914304, LOC111911901, LOC111920777, LOC111920779, LOC111910206, PLDEPSILON, LOC111908725, LOC111912849, PLDDELTA, LOC111909623, LOC111917267, LOC111878463, LOC111880789, LOC111880903, LOC111881927, LOC111887184, LOC111887190, LOC122194422; phospholipase D3/4: LOC111920115.
* Phosphatidylethanolamine => Ethanolamine phosphate + 1,2-Diacyl-sn-glycerol. Phosphatidylethanolamine + H2O <=> 1,2-Diacyl-sn-glycerol + Ethanolamine phosphate (R02052, EC 3.1.4.3, 3.1.4.62). Catalysed by phospholipase C: NPC6, LOC111879988, LOC111879994, NPC1; ceramide phosphoethanolamine synthase / phosphatidylethanolamine phospholipase C: 111887114.
* Ethanolamine phosphate => N-Methylethanolamine phosphate. S-Adenosyl-L-methionine + Ethanolamine phosphate <=> S-Adenosyl-L-homocysteine + N-Methylethanolamine phosphate (R02037, EC 2.1.1.103). Catalysed by phosphoethanolamine N-methyltransferase: 111882643.
* N-Methylethanolamine phosphate => Phosphodimethylethanolamine. S-Adenosyl-L-methionine + N-Methylethanolamine phosphate <=> S-Adenosyl-L-homocysteine + Phosphodimethylethanolamine (R06868, EC 2.1.1.103). Catalysed by phosphoethanolamine N-methyltransferase: 111882643.
* Phosphodimethylethanolamine => Choline phosphate. S-Adenosyl-L-methionine + Phosphodimethylethanolamine <=> S-Adenosyl-L-homocysteine + Choline phosphate (R06869, EC 2.1.1.103). Catalysed by phosphoethanolamine N-methyltransferase: 111882643.
* Phosphatidylethanolamine => 1-Acyl-sn-glycero-3-phosphoethanolamine. Phosphatidylethanolamine + H2O <=> 1-Acyl-sn-glycero-3-phosphoethanolamine + Fatty acid (R02053, EC 3.1.1.4). Catalysed by secretory phospholipase A2: PLA2-ALPHA; TAG lipase / steryl ester hydrolase / phospholipase A2 / LPA acyltransferase: SDP1-LIKE, 111889566.
* sn-Glycero-3-phosphoethanolamine => Ethanolamine + sn-Glycerol 3-phosphate. sn-Glycero-3-phosphoethanolamine + H2O <=> Ethanolamine + sn-Glycerol 3-phosphate (R01470, EC 3.1.4.46). Catalysed by glycerophosphoryl diester phosphodiesterase: 111915951, GDPD6; glycerophosphodiester phosphodiesterase: 111888849, 111912322, 111876135.
* 1-Acyl-sn-glycero-3-phosphoethanolamine => Phosphatidylethanolamine. Phosphatidylethanolamine + CoA <=> 1-Acyl-sn-glycero-3-phosphoethanolamine + Acyl-CoA (R04480, EC 2.3.1.23). Catalysed by lysophospholipid acyltransferase: LOC111920889, LOC111900416, LPLAT1.
* Phosphatidylethanolamine => 2-Acyl-sn-glycero-3-phosphoethanolamine. Phosphatidylethanolamine + H2O <=> 2-Acyl-sn-glycero-3-phosphoethanolamine + Fatty acid (R02054, EC 3.1.1.32). Catalysed by phospholipase A1: LOC111917657, LOC111906024, LOC111885672; phospholipase A1: LOC111920955, LOC111920957, LOC111920958, LOC111900149.
* 2-Acyl-sn-glycero-3-phosphoethanolamine => sn-Glycero-3-phosphoethanolamine. 2-Acyl-sn-glycero-3-phosphoethanolamine + H2O <=> Fatty acid + sn-Glycero-3-phosphoethanolamine (R03417, EC 3.1.1.5). Catalysed by lysophospholipase II: LOC111908035, LOC111906128, LOC111909527, LOC111877141, LOC111883137, LOC111883805, LOC111887215.
* Phosphatidylethanolamine => Phosphatidylserine. Phosphatidylethanolamine + L-Serine <=> Phosphatidylserine + Ethanolamine (R07376, EC 2.7.8.29). Catalysed by phosphatidylserine synthase 2: 111912596, 111911270.
* CDP-diacylglycerol => Phosphatidylglycerophosphate. CDP-diacylglycerol + sn-Glycerol 3-phosphate <=> CMP + Phosphatidylglycerophosphate (R01801, EC 2.7.8.5). Catalysed by CDP-diacylglycerol---glycerol-3-phosphate 3-phosphatidyltransferase: 111888285, 111877249.
* Phosphatidylglycerophosphate => Phosphatidylglycerol. Phosphatidylglycerophosphate + H2O <=> Phosphatidylglycerol + Orthophosphate (R02029, EC 3.1.3.27). Catalysed by phosphatidylglycerophosphatase: LOC111902465 (111902465).
* Phosphatidylglycerol => 1,2-Diacyl-sn-glycerol + 1,2-Diacyl-sn-glycerol. Phosphatidylglycerol + H2O <=> 1,2-Diacyl-sn-glycerol + sn-Glycerol 3-phosphate (R02027, EC 3.1.4.3). Catalysed by phospholipase C: NPC6, LOC111879988, LOC111879994, NPC1.
* CDP-diacylglycerol + Phosphatidylglycerol => Cardiolipin. Phosphatidylglycerol + CDP-diacylglycerol <=> Cardiolipin + CMP (R02030, EC 2.7.8.41). Catalysed by cardiolipin synthase (CMP-forming): CLS (111899596).
* Monolysocardiolipin => Cardiolipin. Acyl-CoA + Monolysocardiolipin <=> CoA + Cardiolipin (R09037, EC 2.3.1.-). Catalysed by monolysocardiolipin acyltransferase: 111895309, 111916188; lysocardiolipin and lysophospholipid acyltransferase: LOC111920665, LOC111876288, LOC111878136.
* CDP-diacylglycerol => 1-Phosphatidyl-D-myo-inositol. CDP-diacylglycerol + myo-Inositol <=> CMP + 1-Phosphatidyl-D-myo-inositol (R01802, EC 2.7.8.11). Catalysed by CDP-diacylglycerol--inositol 3-phosphatidyltransferase: LOC111891812 (111891812), LOC111899541 (111899541).
* 1-Acylglycerophosphoinositol => 1-Phosphatidyl-D-myo-inositol. Acyl-CoA + 1-Acylglycerophosphoinositol <=> CoA + 1-Phosphatidyl-D-myo-inositol (R09034, EC 2.3.1.-). Catalysed by lysocardiolipin and lysophospholipid acyltransferase: LOC111920665, LOC111876288, LOC111878136; lysophospholipid acyltransferase: LOC111920889, LOC111900416, LPLAT1; lysophosphatidic acid acyltransferase / lysophosphatidylinositol acyltransferase: LOC111901340, LOC111899924, LPAT2.
* 1-Acyl-sn-glycero-3-phosphoserine => Phosphatidylserine. Acyl-CoA + 1-Acyl-sn-glycero-3-phosphoserine <=> CoA + Phosphatidylserine (R09035, EC 2.3.1.-). Catalysed by lysophospholipid acyltransferase: LOC111920889, LOC111900416, LPLAT1.
* 1-Acyl-sn-glycero-3-phosphoglycerol => Phosphatidylglycerol. Acyl-CoA + 1-Acyl-sn-glycero-3-phosphoglycerol <=> CoA + Phosphatidylglycerol (R09036, EC 2.3.1.-). Catalysed by lysophosphatidylcholine acyltransferase / lyso-PAF acetyltransferase: 111912848, 111913808, 111876253, 111878491; lysocardiolipin and lysophospholipid acyltransferase: LOC111920665, LOC111876288, LOC111878136; lysophospholipid acyltransferase: LOC111920889, LOC111900416, LPLAT1.
* L-Serine => Ethanolamine. L-Serine <=> Ethanolamine + CO2 (R12757, EC 4.1.1.-). Catalysed by serine decarboxylase: 111899506, 111899507.

Compounds on the reference map, across all species
Acyl-CoA; L-Serine; Acetaldehyde; sn-Glycerol 3-phosphate; Glycerone phosphate; Choline; Phosphatidylcholine; Ethanolamine; CDP-diacylglycerol; CDP-choline; Phosphatidylglycerol; Ethanolamine phosphate; Phosphatidylethanolamine; Phosphatidate; CDP-glycerol; CDP-ethanolamine; Choline phosphate; sn-Glycerol 1-phosphate; 1,2-Diacyl-sn-glycerol; sn-Glycero-3-phosphocholine; 1-Acyl-sn-glycerol 3-phosphate; 1-Phosphatidyl-D-myo-inositol; N-Methylethanolamine phosphate; sn-Glycero-3-phosphoethanolamine; Phosphatidyl-N-methylethanolamine; Acetylcholine; Phosphatidylserine; Acylglycerone phosphate; 1-Acylglycerophosphoinositol; L-Serine-phosphoethanolamine; Phosphatidylglycerophosphate; 2-Acyl-sn-glycerol 3-phosphate; 1-Acyl-sn-glycero-3-phosphocholine; 2-Acyl-sn-glycero-3-phosphocholine; Phosphatidyl-N-dimethylethanolamine; 1-Acyl-sn-glycero-3-phosphoethanolamine; 3-(O-Geranylgeranyl)-sn-glycerol 1-phosphate; 2,3-Bis-(O-geranylgeranyl)-sn-glycerol 1-phosphate; 2-Acyl-sn-glycero-3-phosphoethanolamine; 2-Acyl-sn-glycero-3-phosphoserine; Aminoacyl-phosphatidylglycerol; Cardiolipin; Triethanolamine; Diethanolamine; Phosphodimethylethanolamine; CDP-2,3-bis-(O-geranylgeranyl)-sn-glycerol; 1-Acyl-sn-glycero-3-phosphoserine; 1-Acyl-sn-glycero-3-phosphoglycerol; Monolysocardiolipin; Diacylglycerylhomoserine; Diacylglyceryl-N,N,N-trimethylhomoserine; 2,3-Bis-(O-geranylgeranyl)-sn-glycero-1-phospho-L-serine; 2,3-Bis-(O-phytanyl)-sn-glycerol 1-phosphate; Heptaprenylglyceryl phosphate; Heptaprenylglycerol; Diacetylheptaprenylglycerol

This pathway is Glycerophospholipid metabolism - Lactuca sativa (garden lettuce).
KEGG pathway lsv00564
Class: Metabolism > Lipid metabolism

Modules complete in this genome
* Phosphatidylethanolamine (PE) biosynthesis, ethanolamine => PE (M00092)

Related pathways
* Glycolysis / Gluconeogenesis; Glycine, serine and threonine metabolism; Glycerolipid metabolism; Inositol phosphate metabolism; Glycosylphosphatidylinositol (GPI)-anchor biosynthesis; Ether lipid metabolism; Pyruvate metabolism
